A KEGG organism pathway
Organism: Borrelia afzelii (FLI) (Prokaryotes > Bacteria > Spirochaetota > Borreliella)
The steps and any description are KEGG's general ones. This genome's genes are matched to them by orthology.

[Genes]
BAPKO_0144: hypothetical protein [K12340]
secD (BAPKO_0696): protein-export membrane protein [K03072]
secF (BAPKO_0697): protein-export membrane protein [K03074]
secE (BAPKO_0410): preprotein translocase subunit [K03073]
BAPKO_0054: hypothetical protein [K03075]
secY (BAPKO_0526): preprotein translocase subunit [K03076]
BAPKO_0695: hypothetical protein [K03210]
BAPKO_0464: inner membrane protein [K03217]
secA (BAPKO_0155): preprotein translocase subunit [K03070; EC 7.4.2.8]
ftsY (BAPKO_0077): signal recognition particle-docking protein FtsY [K03110]
ffh (BAPKO_0738): signal recognition particle protein [K03106; EC 3.6.5.4]

Name of this pathway: Bacterial secretion system - Borrelia afzelii (FLI)
KEGG pathway baf03070
Class: Environmental Information Processing > Membrane transport
